# Quorum sensing - Alcaligenes faecalis ZD02
KEGG pathway afa02024
Organism: Alcaligenes faecalis ZD02 (Prokaryotes > Bacteria > Betaproteobacteria > Alcaligenes)
The steps and any description are KEGG's general ones. This genome's genes are matched to them by orthology.
Class: Cellular Processes > Cellular community - prokaryotes

## Interactions and regulation (reference wiring, genes placed by orthology)
  UZ73_15995 [qseC] activates UZ73_16000 [qseB] and UZ73_16540 [kdpE] by phosphorylation.
  UZ73_16000 [qseB] induces expression of UZ73_15395 [flhD] and UZ73_15400 [flhC].
  Succinate semialdehyde inhibits UZ73_04195 [blcR].
  UZ73_09575 [crp] induces expression of UZ73_08630 [zur].

## Genes
  UZ73_01900: RNA chaperone Hfq [K03666]
  UZ73_09265: anthranilate synthase [K01657; EC 4.1.3.27]
  UZ73_09270: anthranilate synthase [K01658; EC 4.1.3.27]
  UZ73_02750: phospho-2-dehydro-3-deoxyheptonate aldolase [K01626; EC 2.5.1.54]
  UZ73_15995: histidine kinase [K07645; EC 2.7.13.3]
  UZ73_16000: two-component system response regulator [K07666]
  UZ73_15395: transcriptional regulator [K02403]
  UZ73_15400: transcriptional regulator [K02402]
  UZ73_16540: two-component system response regulator [K07667]
  UZ73_14240: conjugal transfer protein TrbB [K20527; EC 7.4.2.8]
  UZ73_14245: conjugal transfer protein TrbC [K20528]
  UZ73_14250: conjugal transfer protein TrbD [K20529]
  UZ73_14255: conjugal transfer protein TrbE [K20530; EC 7.4.2.8]
  UZ73_14260: conjugal transfer protein TrbJ [K20266]
  UZ73_14270: conjugal transfer protein TrbL [K07344]
  UZ73_14275: conjugal transfer protein TrbF [K20531]
  UZ73_14280: conjugal transfer protein TrbG [K20532]
  UZ73_14285: conjugal transfer protein TrbI [K20533]
  UZ73_16510: ABC transporter substrate-binding protein [K02055]
  UZ73_16500: ABC transporter permease [K02053]
  UZ73_16505: ABC transporter permease [K02053]
  UZ73_16495: Fe3+/spermidine/putrescine ABC transporter ATP-binding protein [K02052]
  UZ73_03470: branched-chain amino acid ABC transporter substrate-binding protein [K01999]
  UZ73_04185: ABC transporter substrate-binding protein [K01999]
  UZ73_04490: amino acid ABC transporter substrate-binding protein [K01999]
  UZ73_07415: ABC transporter substrate-binding protein [K01999]
  UZ73_09145: ABC transporter substrate-binding protein [K01999]
  UZ73_09550: ABC transporter permease [K01999]
  UZ73_10550: ABC transporter substrate-binding protein [K01999]
  UZ73_10815: branched chain amino acid ABC transporter substrate-binding protein [K01999]
  UZ73_14720: ABC transporter substrate-binding protein [K01999]
  UZ73_16140: ABC transporter substrate-binding protein [K01999]
  UZ73_16425: branched-chain amino acid ABC transporter substrate-binding protein [K01999]
  UZ73_16665: branched chain amino acid ABC transporter substrate-binding protein [K01999]
  UZ73_18645: branched chain amino acid ABC transporter substrate-binding protein [K01999]
  UZ73_18675: branched chain amino acid ABC transporter substrate-binding protein [K01999]
  UZ73_03465: ABC transporter permease [K01997]
  UZ73_04180: ABC transporter permease [K01997]
  UZ73_07410: ABC transporter permease [K01997]
  UZ73_09150: ABC transporter permease [K01997]
  UZ73_09560: ABC transporter permease [K01997]
  UZ73_10545: ABC transporter permease [K01997]
  UZ73_10810: branched-chain amino acid ABC transporter permease [K01997]
  UZ73_14725: ABC transporter permease [K01997]
  UZ73_16670: ABC transporter permease [K01997]
  UZ73_18680: branched-chain amino acid transporter permease subunit LivH [K01997]
  UZ73_03460: hypothetical protein [K01995]
  UZ73_04175: ABC transporter permease [K01998]
  UZ73_07405: branched-chain amino acid ABC transporter permease [K01998]
  UZ73_09155: inner-membrane translocator [K01998]
  UZ73_09555: ABC transporter permease [K01998]
  UZ73_10540: ABC transporter permease [K01998]
  UZ73_10805: branched-chain amino acid ABC transporter permease [K01998]
  UZ73_16675: ABC transporter ATP-binding protein [K01998]
  livM (UZ73_18685): branched-chain amino acid ABC transporter permease [K01998]
  UZ73_04170: ABC transporter ATP-binding protein [K01995]
  UZ73_07400: ABC transporter ATP-binding protein [K01995]
  UZ73_09160: ABC transporter ATP-binding protein [K01995]
  UZ73_09565: ABC transporter ATP-binding protein [K01995]
  UZ73_10535: ABC transporter ATP-binding protein [K01995]
  UZ73_14730: ABC transporter ATP-binding protein [K01995]
  UZ73_16680: ABC transporter ATP-binding protein [K01995]
  livG (UZ73_18690): ABC transporter ATP-binding protein [K01995]
  UZ73_03445: ABC transporter ATP-binding protein [K01996]
  UZ73_03455: ABC transporter ATP-binding protein [K01996]
  UZ73_04165: ABC transporter ATP-binding protein [K01996]
  UZ73_07395: ABC transporter ATP-binding protein [K01996]
  UZ73_09165: branched-chain amino acid ABC transporter ATP-binding protein [K01996]
  UZ73_09545: ABC transporter ATP-binding protein [K01996]
  UZ73_10795: ABC transporter ATP-binding protein [K01996]
  UZ73_14735: ABC transporter ATP-binding protein [K01996]
  UZ73_16685: ABC transporter ATP-binding protein [K01996]
  livF (UZ73_18695): ABC transporter ATP-binding protein [K01996]
  UZ73_04195: IclR family transcriptional regulator [K20539]
  UZ73_06630: long-chain fatty acid--CoA ligase [K01897; EC 6.2.1.3]
  UZ73_09570: long-chain fatty acid--CoA ligase [K01897; EC 6.2.1.3]
  UZ73_11085: long-chain fatty acid--CoA ligase [K01897; EC 6.2.1.3]
  UZ73_09575: Crp/Fnr family transcriptional regulator [K10914]
  UZ73_08630: hypothetical protein [K09823]
  UZ73_02650: GTP cyclohydrolase [K01497; EC 3.5.4.25]
  UZ73_13970: diaminohydroxyphosphoribosylaminopyrimidine deaminase [K11752; EC 3.5.4.26, 1.1.1.193]
  UZ73_09070: hypothetical protein [K09936]
  UZ73_04465: RND transporter [K18306]
  UZ73_04470: acriflavine resistance protein B [K18307]
  UZ73_00625: multidrug transporter [K18139]
  UZ73_01110: hypothetical protein [K18139]
  UZ73_04075: hypothetical protein [K18139]
  UZ73_04385: RND transporter [K18139]
  UZ73_05915: transporter [K18139]
  UZ73_08400: multidrug transporter [K18139]
  UZ73_13440: RND transporter [K18139]
  UZ73_05595: peptide ABC transporter substrate-binding protein [K02035]
  UZ73_10225: ABC transporter substrate-binding protein [K02035]
  UZ73_18210: ABC transporter substrate-binding protein [K02035]
  UZ73_05590: peptide ABC transporter permease [K02033]
  UZ73_10230: ABC transporter permease [K02033]
  UZ73_18215: peptide ABC transporter [K02033]
  UZ73_05585: peptide ABC transporter permease [K02034]
  UZ73_10235: ABC transporter permease [K02034]
  UZ73_18220: peptide ABC transporter permease [K02034]
  UZ73_05580: ABC transporter ATP-binding protein [K02031]
  UZ73_10240: methionine ABC transporter ATP-binding protein [K02031]
  UZ73_18225: microcin ABC transporter ATP-binding protein [K02031]
  UZ73_10245: ABC transporter ATP-binding protein [K02032]
  UZ73_10750: insertase [K03217]
  UZ73_19145: preprotein translocase subunit SecE [K03073]
  UZ73_03645: preprotein translocase subunit SecG [K03075]
  secY (UZ73_11220): preprotein translocase subunit SecY [K03076]
  UZ73_07105: preprotein translocase subunit YajC [K03210]
  secA (UZ73_06655): preprotein translocase subunit SecA [K03070; EC 7.4.2.8]
  UZ73_14830: signal recognition particle-docking protein FtsY [K03110]
  UZ73_13035: preprotein translocase subunit SecB [K03071]
  UZ73_08065: signal recognition particle [K03106; EC 3.6.5.4]
  UZ73_04560: phospholipase C, phosphocholine-specific [K01114; EC 3.1.4.3]
  UZ73_14080: phospholipase C, phosphocholine-specific [K01114; EC 3.1.4.3]
